Pathway: Valine, leucine and isoleucine degradation - Neisseria shayeganii
KEGG pathway nsg00280
Organism: Neisseria shayeganii (Prokaryotes > Bacteria > Betaproteobacteria > Neisseria)
Genes are placed on KEGG's reference pathway by orthology. The organism may not use every step.
Class: Metabolism > Amino acid metabolism

Leucine degradation, leucine => acetoacetate + acetyl-CoA (module M00036, partly present)
1. L-Leucine <=> 4-Methyl-2-oxopentanoate. L-Leucine + 2-Oxoglutarate <=> 4-Methyl-2-oxopentanoate + L-Glutamate (R01090, EC 2.6.1.42). Catalysed by branched-chain amino acid aminotransferase: ilvE (H3L94_06190).
2. 4-Methyl-2-oxopentanoate + Enzyme N6-(lipoyl)lysine => [Dihydrolipoyllysine-residue (2-methylpropanoyl)transferase] S-(3-methylbutanoyl)dihydrolipoyllysine. Reaction R07601 then R07602. No gene is listed for this step.
3. [Dihydrolipoyllysine-residue (2-methylpropanoyl)transferase] S-(3-methylbutanoyl)dihydrolipoyllysine => 3-Methylbutanoyl-CoA + Enzyme N6-(dihydrolipoyl)lysine. Reaction R04097. No gene is listed for this step.
4. Enzyme N6-(dihydrolipoyl)lysine => Enzyme N6-(lipoyl)lysine. Enzyme N6-(dihydrolipoyl)lysine + NAD+ <=> Enzyme N6-(lipoyl)lysine + NADH + H+ (R07618, EC 1.8.1.4). Catalysed by dihydrolipoyl dehydrogenase: H3L94_02350, lpdA (H3L94_06670), lpdA (H3L94_06965).
5. From the product of step 3: 3-Methylbutanoyl-CoA => 3-Methylcrotonyl-CoA. 3-Methylbutanoyl-CoA + FAD <=> 3-Methylcrotonyl-CoA + FADH2 (R04095, EC 1.3.8.4). Catalysed by isovaleryl-CoA dehydrogenase: H3L94_06235.
6. 3-Methylcrotonyl-CoA => 3-Methylglutaconyl-CoA. ATP + 3-Methylcrotonyl-CoA + HCO3- <=> ADP + Orthophosphate + 3-Methylglutaconyl-CoA (R04138, EC 6.4.1.4). Catalysed by 3-methylcrotonyl-CoA carboxylase alpha subunit: H3L94_06245; 3-methylcrotonyl-CoA carboxylase beta subunit: H3L94_06255.
7. 3-Methylglutaconyl-CoA <=> (S)-3-Hydroxy-3-methylglutaryl-CoA. (S)-3-Hydroxy-3-methylglutaryl-CoA <=> 3-Methylglutaconyl-CoA + H2O (R02085, EC 4.2.1.18). Catalysed by methylglutaconyl-CoA hydratase: H3L94_06250.
8. (S)-3-Hydroxy-3-methylglutaryl-CoA => Acetoacetate. (S)-3-Hydroxy-3-methylglutaryl-CoA <=> Acetyl-CoA + Acetoacetate (R01360, EC 4.1.3.4). Catalysed by hydroxymethylglutaryl-CoA lyase: H3L94_06240.

Further reactions
* 2-Methylacetoacetyl-CoA => Propanoyl-CoA + Acetyl-CoA. Propanoyl-CoA + Acetyl-CoA <=> CoA + 2-Methylacetoacetyl-CoA (R00927, EC 2.3.1.16). Catalysed by acetyl-CoA acyltransferase: H3L94_00500.
* Acetyl-CoA <=> Acetoacetyl-CoA. 2 Acetyl-CoA <=> CoA + Acetoacetyl-CoA (R00238, EC 2.3.1.16, 2.3.1.9). Catalysed by acetyl-CoA C-acetyltransferase: H3L94_05145; acetyl-CoA acyltransferase: H3L94_00500.
* (S)-Methylmalonate semialdehyde => Methylmalonate. (S)-Methylmalonate semialdehyde + NAD+ + H2O <=> Methylmalonate + NADH + H+ (R03869, EC 1.2.1.3). Catalysed by aldehyde dehydrogenase (NAD+): H3L94_10745.
* Acetoacetate <=> Acetoacetyl-CoA. Succinyl-CoA + Acetoacetate <=> Succinate + Acetoacetyl-CoA (R00410, EC 2.8.3.5). Catalysed by 3-oxoacid CoA-transferase subunit A: H3L94_03375; 3-oxoacid CoA-transferase subunit B: H3L94_03370.
* L-Valine <=> 3-Methyl-2-oxobutanoic acid. L-Valine + 2-Oxoglutarate <=> 3-Methyl-2-oxobutanoic acid + L-Glutamate (R01214, EC 2.6.1.42). Catalysed by branched-chain amino acid aminotransferase: ilvE.
* L-Isoleucine <=> (S)-3-Methyl-2-oxopentanoic acid. L-Isoleucine + 2-Oxoglutarate <=> (S)-3-Methyl-2-oxopentanoic acid + L-Glutamate (R02199, EC 2.6.1.42). Catalysed by branched-chain amino acid aminotransferase: ilvE.
